# Protein homeostasis > ubiquitin-proteasome system > ubiquitin-fold protein conjugation > UFM conjugation > ubiquitin-fold protein (UFM)

Organism: Digitaria exilis
Source: MapMan bin assignment (PLAZA 5.0)

Genes assigned to this bin (2):
- Dexi5A01G0039620
- Dexi5B01G0039290

Identifier: 19.2.2.6.1
Parent bin: Protein homeostasis > ubiquitin-proteasome system > ubiquitin-fold protein conjugation > UFM conjugation
